Pathway: Benzoate degradation - Methanobacterium subterraneum
KEGG pathway msub00362
Organism: Methanobacterium subterraneum (Prokaryotes > Archaea > Methanobacteriota > Methanobacterium)
Projected from a reference pathway through KEGG orthologs, so not all of it need apply to this organism.
Class: Metabolism > Xenobiotics biodegradation and metabolism

[Reactions]
2-Hydroxymuconate <=> gamma-Oxalocrotonate (R03966, EC 5.3.2.6). Catalysed by 4-oxalocrotonate tautomerase: BK009_04195.
2-Carboxy-2,5-dihydro-5-oxofuran-2-acetate <=> 2-Oxo-2,3-dihydrofuran-5-acetate. 2-Carboxy-2,5-dihydro-5-oxofuran-2-acetate <=> 2-Oxo-2,3-dihydrofuran-5-acetate + CO2 (R03470, EC 4.1.1.44). Catalysed by 4-carboxymuconolactone decarboxylase: BK009_01145, BK009_08070.
Acetoacetyl-CoA => Acetyl-CoA. 2 Acetyl-CoA <=> CoA + Acetoacetyl-CoA (R00238, EC 2.3.1.9). Catalysed by acetyl-CoA C-acetyltransferase: BK009_01955.
